MapMan bin: Protein biosynthesis > translation elongation > eEF5 poly-P/G elongation factor activity > regulatory eEF5 hypusination > deoxyhypusine hydroxylase
Species: Digitaria exilis
Database: MapMan bin assignment (PLAZA 5.0)
Identifier: 17.5.3.2.2
Parent bin: Protein biosynthesis > translation elongation > eEF5 poly-P/G elongation factor activity > regulatory eEF5 hypusination

Genes assigned to this bin (2):
- Dexi1A01G0031750
- Dexi1B01G0030730
